# Valine, leucine and isoleucine biosynthesis - Paraburkholderia tropica
KEGG pathway ptro00290
Organism: Paraburkholderia tropica (Prokaryotes > Bacteria > Betaproteobacteria > Paraburkholderia)
The steps and any description are KEGG's general ones. This genome's genes are matched to them by orthology.
Class: Metabolism > Amino acid metabolism

Valine/isoleucine biosynthesis, pyruvate => valine / 2-oxobutanoate => isoleucine (module M00019, complete in this genome)
Step 1: Pyruvate => (S)-2-Acetolactate. (S)-2-Acetolactate + CO2 <=> 2 Pyruvate (R00226, EC 2.2.1.6). Catalysed by acetolactate synthase I/II/III large subunit: G5S35_04370, G5S35_04760, G5S35_14360, G5S35_28085, G5S35_30275, G5S35_32845; acetolactate synthase I/III small subunit: ilvN (G5S35_04765).
Step 2: (S)-2-Acetolactate <=> 3-Hydroxy-3-methyl-2-oxobutanoic acid (R05071, EC 1.1.1.86). Catalysed by ketol-acid reductoisomerase: ilvC (G5S35_04770).
Step 3: 3-Hydroxy-3-methyl-2-oxobutanoic acid <=> (R)-2,3-Dihydroxy-3-methylbutanoate. (R)-2,3-Dihydroxy-3-methylbutanoate + NADP+ <=> 3-Hydroxy-3-methyl-2-oxobutanoic acid + NADPH + H+ (R04440, EC 1.1.1.86). Catalysed by ketol-acid reductoisomerase: ilvC.
- Alternative to steps 2-3: (S)-2-Acetolactate => (R)-2,3-Dihydroxy-3-methylbutanoate. (R)-2,3-Dihydroxy-3-methylbutanoate + NADP+ <=> (S)-2-Acetolactate + NADPH + H+ (R04439, EC 1.1.1.86). Catalysed by ketol-acid reductoisomerase: ilvC.
Step 4: (R)-2,3-Dihydroxy-3-methylbutanoate => 3-Methyl-2-oxobutanoic acid. (R)-2,3-Dihydroxy-3-methylbutanoate <=> 3-Methyl-2-oxobutanoic acid + H2O (R04441, EC 4.2.1.9). Catalysed by dihydroxy-acid dehydratase: ilvD (G5S35_03440), ilvD (G5S35_34355).
Step 5: 3-Methyl-2-oxobutanoic acid => L-Valine. L-Valine + 2-Oxoglutarate <=> 3-Methyl-2-oxobutanoic acid + L-Glutamate (R01214, EC 2.6.1.42). Catalysed by branched-chain amino acid aminotransferase: G5S35_28795.
Step 6: New starting compound: 2-Oxobutanoate => (S)-2-Aceto-2-hydroxybutanoate. Pyruvate + 2-Oxobutanoate <=> (S)-2-Aceto-2-hydroxybutanoate + CO2 (R08648, EC 2.2.1.6). Catalysed by acetolactate synthase I/II/III large subunit: G5S35_04370, G5S35_04760, G5S35_14360, G5S35_28085, G5S35_30275, G5S35_32845; acetolactate synthase I/III small subunit: ilvN.
Step 7: (S)-2-Aceto-2-hydroxybutanoate <=> (R)-3-Hydroxy-3-methyl-2-oxopentanoate (R05069, EC 1.1.1.86). Catalysed by ketol-acid reductoisomerase: ilvC.
Step 8: (R)-3-Hydroxy-3-methyl-2-oxopentanoate <=> (R)-2,3-Dihydroxy-3-methylpentanoate. (R)-2,3-Dihydroxy-3-methylpentanoate + NADP+ <=> (R)-3-Hydroxy-3-methyl-2-oxopentanoate + NADPH + H+ (R05068, EC 1.1.1.86). Catalysed by ketol-acid reductoisomerase: ilvC.
Step 9: (R)-2,3-Dihydroxy-3-methylpentanoate => (S)-3-Methyl-2-oxopentanoic acid. (R)-2,3-Dihydroxy-3-methylpentanoate <=> (S)-3-Methyl-2-oxopentanoic acid + H2O (R05070, EC 4.2.1.9). Catalysed by dihydroxy-acid dehydratase: ilvD.
Step 10: (S)-3-Methyl-2-oxopentanoic acid => L-Isoleucine. L-Isoleucine + 2-Oxoglutarate <=> (S)-3-Methyl-2-oxopentanoic acid + L-Glutamate (R02199, EC 2.6.1.42). Catalysed by branched-chain amino acid aminotransferase: G5S35_28795.

Leucine biosynthesis, 2-oxoisovalerate => 2-oxoisocaproate (module M00432, complete in this genome)
Step 1: 3-Methyl-2-oxobutanoic acid + Acetyl-CoA => alpha-Isopropylmalate. alpha-Isopropylmalate + CoA <=> Acetyl-CoA + 3-Methyl-2-oxobutanoic acid + H2O (R01213, EC 2.3.3.13). Catalysed by 2-isopropylmalate synthase: leuA (G5S35_01415), G5S35_04785.
Step 2: alpha-Isopropylmalate <=> (2R,3S)-3-Isopropylmalate. alpha-Isopropylmalate <=> 2-Isopropylmaleate + H2O (R03968, EC 4.2.1.33). Catalysed by 3-isopropylmalate/(R)-2-methylmalate dehydratase large subunit: leuC (G5S35_22035); 3-isopropylmalate/(R)-2-methylmalate dehydratase small subunit: leuD (G5S35_22040). Then: (2R,3S)-3-Isopropylmalate <=> 2-Isopropylmaleate + H2O (R04001, EC 4.2.1.33). Catalysed by 3-isopropylmalate/(R)-2-methylmalate dehydratase large subunit: leuC; 3-isopropylmalate/(R)-2-methylmalate dehydratase small subunit: leuD.
Step 3: (2R,3S)-3-Isopropylmalate => 4-Methyl-2-oxopentanoate. (2R,3S)-3-Isopropylmalate + NAD+ <=> (2S)-2-Isopropyl-3-oxosuccinate + NADH + H+ (R04426, EC 1.1.1.85). Catalysed by 3-isopropylmalate dehydrogenase: leuB (G5S35_22045). Then: 4-Methyl-2-oxopentanoate + CO2 <=> (2S)-2-Isopropyl-3-oxosuccinate (R01652). Non-enzymatic.

Isoleucine biosynthesis, pyruvate => 2-oxobutanoate (module M00535, partly present)
Step 1: Pyruvate => (R)-2-Methylmalate. Reaction R07399. No gene is listed for this step.
Step 2: (R)-2-Methylmalate => 2-Methylmaleate. (R)-2-Methylmalate <=> 2-Methylmaleate + H2O (R03896, EC 4.2.1.35). Catalysed by 3-isopropylmalate/(R)-2-methylmalate dehydratase large subunit: leuC; 3-isopropylmalate/(R)-2-methylmalate dehydratase small subunit: leuD.
Step 3: 2-Methylmaleate => D-erythro-3-Methylmalate. 2-Methylmaleate + H2O <=> D-erythro-3-Methylmalate (R03898, EC 4.2.1.35). Catalysed by 3-isopropylmalate/(R)-2-methylmalate dehydratase large subunit: leuC; 3-isopropylmalate/(R)-2-methylmalate dehydratase small subunit: leuD.
Step 4: D-erythro-3-Methylmalate => 2-Oxobutanoate. 2-Oxobutanoate + CO2 + NADH + H+ <=> D-erythro-3-Methylmalate + NAD+ (R00994, EC 1.1.1.85). Catalysed by 3-isopropylmalate dehydrogenase: leuB.

Further reactions
- L-Threonine => 2-Oxobutanoate. L-Threonine <=> 2-Oxobutanoate + Ammonia (R00996, EC 4.3.1.19). Catalysed by threonine dehydratase: G5S35_07510, ilvA (G5S35_12340), G5S35_24235, ilvA (G5S35_33485).
- 3-Methyl-2-oxobutanoic acid <=> L-Valine. L-Valine + Pyruvate <=> 3-Methyl-2-oxobutanoic acid + L-Alanine (R01215, EC 2.6.1.66). Catalysed by alanine-synthesizing transaminase: G5S35_07850.
- L-Leucine <=> 4-Methyl-2-oxopentanoate. L-Leucine + 2-Oxoglutarate <=> 4-Methyl-2-oxopentanoate + L-Glutamate (R01090, EC 2.6.1.42). Catalysed by branched-chain amino acid aminotransferase: G5S35_28795.

Compounds on the reference map, across all species
Pyruvate; Acetyl-CoA; 2-Oxobutanoate; L-Leucine; 3-Methyl-2-oxobutanoic acid; L-Valine; L-Threonine; 4-Methyl-2-oxopentanoate; L-Isoleucine; (S)-3-Methyl-2-oxopentanoic acid; 2-Methylmaleate; alpha-Isopropylmalate; (R)-2-Methylmalate; 2-Isopropylmaleate; 3-Hydroxy-3-methyl-2-oxobutanoic acid; (2S)-2-Isopropyl-3-oxosuccinate; (R)-2,3-Dihydroxy-3-methylbutanoate; (2R,3S)-3-Isopropylmalate; (S)-2-Aceto-2-hydroxybutanoate; (R)-2,3-Dihydroxy-3-methylpentanoate; (S)-2-Acetolactate; D-erythro-3-Methylmalate; (R)-3-Hydroxy-3-methyl-2-oxopentanoate

Modules complete in this genome
- Valine/isoleucine biosynthesis, pyruvate => valine / 2-oxobutanoate => isoleucine (M00019)
- Isoleucine biosynthesis, threonine => 2-oxobutanoate => isoleucine (M00570)
- Leucine biosynthesis, 2-oxoisovalerate => 2-oxoisocaproate (M00432)

Related pathways
- Glycine, serine and threonine metabolism; Valine, leucine and isoleucine degradation; Pyruvate metabolism
